Coenzyme metabolism > chlorophyll metabolism > chlorophyll biosynthesis
Daucus carota, MapMan bin assignment (PLAZA 5.0)

Identifier: 7.13.1
Parent bin: Coenzyme metabolism > chlorophyll metabolism
Child terms with annotated genes: Coenzyme metabolism > chlorophyll metabolism > chlorophyll biosynthesis > magnesium-chelatase complex (3); Coenzyme metabolism > chlorophyll metabolism > chlorophyll biosynthesis > Mg-protoporphyrin IX O-methyltransferase (CHLM) (1); Coenzyme metabolism > chlorophyll metabolism > chlorophyll biosynthesis > Mg-protoporphyrin IX monomethylester cyclase complex (3); Coenzyme metabolism > chlorophyll metabolism > chlorophyll biosynthesis > protochlorophyllide oxidoreductase (POR) activities (3); Coenzyme metabolism > chlorophyll metabolism > chlorophyll biosynthesis > chlorophyll synthase (CHLG) (1); Coenzyme metabolism > chlorophyll metabolism > chlorophyll biosynthesis > chlorophyllide a oxygenase (CAO) (1); Coenzyme metabolism > chlorophyll metabolism > chlorophyll biosynthesis > divinyl chlorophyllide-a 8-vinyl-reductase (DVR) (3); Coenzyme metabolism > chlorophyll metabolism > chlorophyll biosynthesis > de novo phytyl-diphosphate biosynthesis (2)

Coenzyme metabolism > chlorophyll metabolism > chlorophyll biosynthesis > magnesium-chelatase complex (3):
DCAR_002090 DCAR_013602 DCAR_004025

Coenzyme metabolism > chlorophyll metabolism > chlorophyll biosynthesis > Mg-protoporphyrin IX O-methyltransferase (CHLM) (1):
DCAR_025652

Coenzyme metabolism > chlorophyll metabolism > chlorophyll biosynthesis > Mg-protoporphyrin IX monomethylester cyclase complex (3):
- DCAR_013513
- DCAR_016944
- DCAR_018590

Coenzyme metabolism > chlorophyll metabolism > chlorophyll biosynthesis > protochlorophyllide oxidoreductase (POR) activities (3):
DCAR_021236, DCAR_025990, DCAR_013086

Coenzyme metabolism > chlorophyll metabolism > chlorophyll biosynthesis > chlorophyll synthase (CHLG) (1):
DCAR_015394

Coenzyme metabolism > chlorophyll metabolism > chlorophyll biosynthesis > chlorophyllide a oxygenase (CAO) (1):
- DCAR_014388

Coenzyme metabolism > chlorophyll metabolism > chlorophyll biosynthesis > divinyl chlorophyllide-a 8-vinyl-reductase (DVR) (3):
DCAR_030558, DCAR_030562, DCAR_030560

Coenzyme metabolism > chlorophyll metabolism > chlorophyll biosynthesis > de novo phytyl-diphosphate biosynthesis (2):
DCAR_019413, DCAR_026055
